L-arabinose degradation via L-ribulose in Chryseobacterium takakiae

Class: Carbohydrate degradation. Proteins placed by automatic annotation (unreviewed entries).

Sub-pathway: D-xylulose 5-phosphate from L-arabinose (bacterial route)
Step 1 of 3: L-arabinose isomerase (EC 5.3.1.4). Genes: araA (SAMN05444408_101430, A0A1M4TKK1)
  beta-L-arabinopyranose = L-ribulose [RHEA:14821]
Step 2 of 3: ribulokinase (EC 2.7.1.16). Genes: araB (SAMN05444408_101432, A0A1M4TL27)
  D-ribulose + ATP = D-ribulose 5-phosphate + ADP + H(+) [RHEA:17601]
  L-ribulose + ATP = L-ribulose 5-phosphate + ADP + H(+) [RHEA:22072]
